Organism: Kluyvera ascorbata ATCC 33433
Category: Metabolite Pathway / Metabolic
Propagated by homology from SMP0002091

Proteins:
DNA-directed RNA polymerase subunit alpha; RpoA

Genes in the diagram:
recN, rpoA

Compounds and other labels in the diagram:
(S)-Propane-1,2-diol; Hydrogen Ion; Hydroxyacetone; L-Threonine; NAD; NADH; NADP; NADPH; Protein; Pyruvaldehyde

Summary:
Methylglyoxal, also known as pyruvaldehyde, is a cytotoxic compound derived from pyruvic acid. In E. coli, there are at least eight pathways that are responsible for the detoxification of methylglyoxal. The first reaction in this pathway is the reversible reduction of pyruvaldehyde to hydroxyacetone, along with the cofactor NADPH, catalyzed by an uncharacterized protein encoded by the yghZ gene, now known to be L-glyceraldehyde 3-phosphate reductase. Following this, hydroxyacetone is oxidized into (S)-propane-1,2-diol by the glycerol dehydrogenase enzyme, using NAD as a cofactor. Finally, (S)-propane-1,2-diol is transported into the periplasmic space.

Pathway: Methylglyoxal Degradation III (SMP0532553)